BCKDH synthesizes BCAA-CoA from KIC, KMVA, KIV

Organism: Sus scrofa
Source: Reactome R-SSC-9859138

Inferred computationally, by protein orthology, from the curated human pathway; names of forms and residue numbers follow that pathway's proteins.

PMID: 15946682, 11839747, 10745006, 33050626, 7918575, 2188967

Part of: Branched-chain amino acid catabolism

Steps in order, forming a cycle whose starting point here is arbitrary:

Step 1. BCKDHA:BCKDHB tetramer decarboxylates KIC, KMVA, KIV
Lipo-K105-DBT + BCAAs + H+ -> 2-Methylbutyryl-lipoH2-K105-DBT + CO2
Compartment: mitochondrial matrix
Catalysed by: BCKDH, oxidoreductase activity, acting on the aldehyde or oxo group of donors, disulfide as acceptor (active unit: BCKDHA:BCKDHB tetramer) (EC 1.2.4)
Where:
  Lipo-K105-DBT: with N6-lipoyl-L-lysine at 105
  BCAAs = any of KIC, KMVA, KIV
  KIC = 4-methyl-2-oxopentanoate
  KMVA = (S)-3-methyl-2-oxovalerate
  KIV = 3-methyl-2-oxobutanoate
  2-Methylbutyryl-lipoH2-K105-DBT: with N6-lipoyl-L-lysine at 105
  BCKDH = complex of 24 Lipo-K105-DBT, 6 DLD dimer:2xFAD, 12 BCKDHA:BCKDHB tetramer
  DLD dimer:2xFAD = complex of 2 DLD, 2 FAD
  BCKDHA:BCKDHB tetramer = complex of 4 K+, 2 BCKDHB, 2 BCKDHA, 2 TDP
  TDP = thiamine(1+) diphosphate(3-)
PMID: 10745006
Follows, from another pathway: 2-oxoglutarate + L-valine => 3-methyl-2-oxobutanoate + L-glutamate (in Branched-chain amino acid catabolism); leu, ile, or val + alpha-ketoglutarate <=> a-ketoisocaproate, a-keto-b-methylvalerate, or a-ketoisovalerate + glutamate [BCAT2] (in Branched-chain amino acid catabolism); PPM1K dephosphorylates p-BCKDH (in Branched-chain amino acid catabolism)
Followed by: step 2

Step 2. DBT transfers BCAA to CoA
CoA + 2-Methylbutyryl-lipoH2-K105-DBT -> LipoH2-K105-DBT + BCAA-CoAs
Compartment: mitochondrial matrix
Catalysed by: BCKDH, acyltransferase activity, transferring groups other than amino-acyl groups (active unit: Lipo-K105-DBT) (EC 2.3.1)
Where:
  CoA = coenzyme A(4-)
  LipoH2-K105-DBT: with N6-lipoyl-L-lysine at 105
  BCAA-CoAs = any of 2MBUT-CoA, ISB-CoA, ISV-CoA
  2MBUT-CoA = (R)-2-methylbutanoyl-CoA(4-)
  ISB-CoA = isobutyryl-CoA(4-)
  ISV-CoA = isovaleryl-CoA(4-)
PMID: 35799415
Follows, from another pathway: PPM1K dephosphorylates p-BCKDH (in Branched-chain amino acid catabolism)
Followed by: step 3
Leads on, in another pathway, to: isovaleryl-CoA + FAD => beta-methylcrotonyl-CoA + FADH2 (in Branched-chain amino acid catabolism); CRAT transfers ISB to CAR (in Branched-chain amino acid catabolism); GLYAT transfers ISB to glycine (in Branched-chain amino acid catabolism); isobutyryl-CoA + FAD => methacrylyl-CoA + FADH2 (in Branched-chain amino acid catabolism); alpha-methylbutyryl-CoA + FAD => tiglyl-CoA + FADH2 (in Branched-chain amino acid catabolism)

Step 3. DLD dimer dehydrogenates dihydrolipoyl
NAD + LipoH2-K105-DBT -> NADH + Lipo-K105-DBT + H+
Compartment: mitochondrial matrix
Catalysed by: BCKDH, dihydrolipoyl dehydrogenase (NADH) activity (active unit: DLD dimer:2xFAD) (EC 1.8.1.4)
PMID: 15946682, 26456061, 37701333, 28579060
Follows, from another pathway: PPM1K dephosphorylates p-BCKDH (in Branched-chain amino acid catabolism)
Followed by: step 1

Genes (4): BCKDHA, BCKDHB, DBT, DLD